A KEGG organism pathway
Organism: Legionella jordanis (Prokaryotes > Bacteria > other Gammaproteobacteria > Legionella)
Derived from the reference map by orthology, which does not show that the pathway is active here.

Genes:
- tolC_1 (NCTC11533_00732): outer membrane protein TolC [K12340]
- tolC_2 (NCTC11533_02892): Outer membrane protein [K12340]
- lspD (NCTC11533_01205): type II protein secretion LspD [K02453]
- epsF_1 (NCTC11533_01289): general secretion pathway protein F [K02455]
- lspG (NCTC11533_01288): type II secretory pathway protein LspG [K02456]
- gspH (NCTC11533_01287): general secretion pathway protein LspH [K02457]
- NCTC11533_01286: general secretion pathway protein I [K02458]
- xcpW (NCTC11533_01285): general secretion pathway protein J [K02459]
- lspK (NCTC11533_01284): general secretion pathway protein K [K02460]
- NCTC11533_02081: general secretion pathway protein L [K02461]
- yghD (NCTC11533_02082): general secretion pathway protein M [K02462]
- lspE (NCTC11533_01204): type II protein secretion ATPase LspE [K02454; EC 7.4.2.8]
- secD (NCTC11533_02054): protein export protein [K03072]
- secF (NCTC11533_02053): protein export protein SecF [K03074]
- secG (NCTC11533_02663): protein-export membrane protein secG (preprotein translocase subunit) [K03075]
- secY (NCTC11533_00279): preprotein translocase, SecY subunit [K03076]
- yajC (NCTC11533_02055): SecYEG protein translocase auxillary subunit [K03210]
- yidC (NCTC11533_02916): preprotein translocase YidC subunit [K03217]
- secA (NCTC11533_01424): preprotein translocase, secretion protein SecA [K03070; EC 7.4.2.8]
- ftsY (NCTC11533_02350): cell division protein FtsY homolog [K03110]
- secB (NCTC11533_00672): preprotein translocase SecB subunit [K03071]
- ffh (NCTC11533_00359): signal recognition particle subunit SRP54 [K03106; EC 3.6.5.4]
- tatA (NCTC11533_00045): TatA protein(twin arginine translocation) [K03116]
- tatC (NCTC11533_02813): Sec-independent protein translocase TatC [K03118]
- NCTC11533_02143: IcmH (DotU) [K11892]

Name of this pathway: Bacterial secretion system - Legionella jordanis
KEGG pathway ljr03070
Class: Environmental Information Processing > Membrane transport

Gram-negative bacteria secrete a wide range of proteins whose functions include biogenesis of organelles, such as pilli and flagella, nutrient acquisition, virulence, and efflux of drugs and other toxins. Six distinct secretion systems have been shown to mediate protein export through the inner and outer membranes of Gram-negative bacteria. These pathways are highly conserved throughout the Gram-negative bacterial species. In Gram-positive bacteria, secreted proteins are commonly translocated across the single membrane by the Sec pathway or the two-arginine (Tat) pathway.
